External stimuli response > symbiont > solute transport > lipid transporter (STR)
Populus trichocarpa, MapMan bin assignment (PLAZA 5.0)

Identifier: 26.10.4.1
Parent bin: External stimuli response > symbiont > solute transport

Genes assigned to this bin (3):
- LOC7486716 (ABC transporter G family member STR)
- LOC7462513 (ABC transporter G family member STR)
- LOC7497745 (ABC transporter G family member STR2)
